Pathway: Fatty acid degradation - Polymorphospora rubra
KEGG pathway pry00071
Organism: Polymorphospora rubra (Prokaryotes > Bacteria > Actinomycetota > Polymorphospora)
Projected from a reference pathway through KEGG orthologs, so not all of it need apply to this organism.
Class: Metabolism > Lipid metabolism

[beta-Oxidation (module M00087, complete in this genome)]
Step 1: Palmitoyl-CoA => trans-Hexadec-2-enoyl-CoA. Palmitoyl-CoA + FAD <=> trans-Hexadec-2-enoyl-CoA + FADH2 (R01279, EC 1.3.8.7, 1.3.8.8). Catalysed by acyl-CoA dehydrogenase: Prubr_44070, acd_1 (Prubr_44630), Prubr_44640, acd_2 (Prubr_52100), acd_3 (Prubr_52200), acd_4 (Prubr_52550), Prubr_74350; long-chain-acyl-CoA dehydrogenase: Prubr_74140.
Step 2: trans-Hexadec-2-enoyl-CoA <=> (S)-3-Hydroxyhexadecanoyl-CoA. (S)-3-Hydroxyhexadecanoyl-CoA <=> trans-Hexadec-2-enoyl-CoA + H2O (R04738, EC 4.2.1.17). Catalysed by enoyl-CoA hydratase: paaG_3 (Prubr_38640), Prubr_44040; 3-hydroxyacyl-CoA dehydrogenase / enoyl-CoA hydratase / 3-hydroxybutyryl-CoA epimerase: Prubr_74230.
Step 3: (S)-3-Hydroxyhexadecanoyl-CoA <=> 3-Oxopalmitoyl-CoA. (S)-3-Hydroxyhexadecanoyl-CoA + NAD+ <=> 3-Oxopalmitoyl-CoA + NADH + H+ (R04737, EC 1.1.1.35). Catalysed by 3-hydroxyacyl-CoA dehydrogenase / enoyl-CoA hydratase / 3-hydroxybutyryl-CoA epimerase: Prubr_74230.
Step 4: 3-Oxopalmitoyl-CoA <=> Tetradecanoyl-CoA + Acetyl-CoA. Tetradecanoyl-CoA + Acetyl-CoA <=> CoA + 3-Oxopalmitoyl-CoA (R03991, EC 2.3.1.16). Catalysed by acetyl-CoA acyltransferase: fadA_1 (Prubr_26260), fadA_2 (Prubr_42220), Prubr_43130.
Step 5: Tetradecanoyl-CoA => trans-Tetradec-2-enoyl-CoA. Tetradecanoyl-CoA + FAD <=> trans-Tetradec-2-enoyl-CoA + FADH2 (R03990, EC 1.3.8.7, 1.3.8.8). Catalysed by acyl-CoA dehydrogenase: Prubr_44070, acd_1, Prubr_44640, acd_2, acd_3, acd_4, Prubr_74350; long-chain-acyl-CoA dehydrogenase: Prubr_74140.
Step 6: trans-Tetradec-2-enoyl-CoA <=> (S)-3-Hydroxytetradecanoyl-CoA. (S)-3-Hydroxytetradecanoyl-CoA <=> trans-Tetradec-2-enoyl-CoA + H2O (R04740, EC 4.2.1.17). Catalysed by enoyl-CoA hydratase: paaG_3, Prubr_44040; 3-hydroxyacyl-CoA dehydrogenase / enoyl-CoA hydratase / 3-hydroxybutyryl-CoA epimerase: Prubr_74230.
Step 7: (S)-3-Hydroxytetradecanoyl-CoA <=> 3-Oxotetradecanoyl-CoA. (S)-3-Hydroxytetradecanoyl-CoA + NAD+ <=> 3-Oxotetradecanoyl-CoA + NADH (R04739, EC 1.1.1.35). Catalysed by 3-hydroxyacyl-CoA dehydrogenase / enoyl-CoA hydratase / 3-hydroxybutyryl-CoA epimerase: Prubr_74230.
Step 8: 3-Oxotetradecanoyl-CoA <=> Lauroyl-CoA + Acetyl-CoA. Lauroyl-CoA + Acetyl-CoA <=> CoA + 3-Oxotetradecanoyl-CoA (R03858, EC 2.3.1.16). Catalysed by acetyl-CoA acyltransferase: fadA_1, fadA_2, Prubr_43130.
Step 9: Lauroyl-CoA => 2-trans-Dodecenoyl-CoA. Lauroyl-CoA + FAD <=> 2-trans-Dodecenoyl-CoA + FADH2 (R03857, EC 1.3.8.7, 1.3.8.8). Catalysed by acyl-CoA dehydrogenase: Prubr_44070, acd_1, Prubr_44640, acd_2, acd_3, acd_4, Prubr_74350; long-chain-acyl-CoA dehydrogenase: Prubr_74140.
Step 10: 2-trans-Dodecenoyl-CoA <=> (S)-3-Hydroxydodecanoyl-CoA. (S)-3-Hydroxydodecanoyl-CoA <=> 2-trans-Dodecenoyl-CoA + H2O (R04170, EC 4.2.1.17). Catalysed by enoyl-CoA hydratase: paaG_3, Prubr_44040; 3-hydroxyacyl-CoA dehydrogenase / enoyl-CoA hydratase / 3-hydroxybutyryl-CoA epimerase: Prubr_74230.
Step 11: (S)-3-Hydroxydodecanoyl-CoA <=> 3-Oxododecanoyl-CoA. (S)-3-Hydroxydodecanoyl-CoA + NAD+ <=> 3-Oxododecanoyl-CoA + NADH + H+ (R04741, EC 1.1.1.35). Catalysed by 3-hydroxyacyl-CoA dehydrogenase / enoyl-CoA hydratase / 3-hydroxybutyryl-CoA epimerase: Prubr_74230.
Step 12: 3-Oxododecanoyl-CoA <=> Decanoyl-CoA + Acetyl-CoA. Decanoyl-CoA + Acetyl-CoA <=> CoA + 3-Oxododecanoyl-CoA (R04742, EC 2.3.1.16). Catalysed by acetyl-CoA acyltransferase: fadA_1, fadA_2, Prubr_43130.
Step 13: Decanoyl-CoA => trans-Dec-2-enoyl-CoA. Decanoyl-CoA + FAD <=> trans-Dec-2-enoyl-CoA + FADH2 (R04754, EC 1.3.8.7, 1.3.8.8). Catalysed by acyl-CoA dehydrogenase: Prubr_44070, acd_1, Prubr_44640, acd_2, acd_3, acd_4, Prubr_74350; long-chain-acyl-CoA dehydrogenase: Prubr_74140.
Step 14: trans-Dec-2-enoyl-CoA <=> (S)-Hydroxydecanoyl-CoA. (S)-Hydroxydecanoyl-CoA <=> trans-Dec-2-enoyl-CoA + H2O (R04744, EC 4.2.1.17). Catalysed by enoyl-CoA hydratase: paaG_3, Prubr_44040; 3-hydroxyacyl-CoA dehydrogenase / enoyl-CoA hydratase / 3-hydroxybutyryl-CoA epimerase: Prubr_74230.
Step 15: (S)-Hydroxydecanoyl-CoA <=> 3-Oxodecanoyl-CoA. Reaction R04743. No gene is listed for this step.
Step 16: 3-Oxodecanoyl-CoA <=> Octanoyl-CoA + Acetyl-CoA. Octanoyl-CoA + Acetyl-CoA <=> CoA + 3-Oxodecanoyl-CoA (R03778, EC 2.3.1.16). Catalysed by acetyl-CoA acyltransferase: fadA_1, fadA_2, Prubr_43130.
Step 17: Octanoyl-CoA => trans-Oct-2-enoyl-CoA. Octanoyl-CoA + FAD <=> trans-Oct-2-enoyl-CoA + FADH2 (R03777, EC 1.3.8.7, 1.3.8.8). Catalysed by acyl-CoA dehydrogenase: Prubr_44070, acd_1, Prubr_44640, acd_2, acd_3, acd_4, Prubr_74350; long-chain-acyl-CoA dehydrogenase: Prubr_74140.
Step 18: trans-Oct-2-enoyl-CoA <=> (S)-3-Hydroxyoctanoyl-CoA. (S)-3-Hydroxyoctanoyl-CoA <=> trans-Oct-2-enoyl-CoA + H2O (R04746, EC 4.2.1.17). Catalysed by enoyl-CoA hydratase: paaG_3, Prubr_44040; 3-hydroxyacyl-CoA dehydrogenase / enoyl-CoA hydratase / 3-hydroxybutyryl-CoA epimerase: Prubr_74230.
Step 19: (S)-3-Hydroxyoctanoyl-CoA <=> 3-Oxooctanoyl-CoA. (S)-3-Hydroxyoctanoyl-CoA + NAD+ <=> 3-Oxooctanoyl-CoA + NADH + H+ (R04745, EC 1.1.1.35). Catalysed by 3-hydroxyacyl-CoA dehydrogenase / enoyl-CoA hydratase / 3-hydroxybutyryl-CoA epimerase: Prubr_74230.
Step 20: 3-Oxooctanoyl-CoA <=> Hexanoyl-CoA + Acetyl-CoA. Hexanoyl-CoA + Acetyl-CoA <=> CoA + 3-Oxooctanoyl-CoA (R04747, EC 2.3.1.16). Catalysed by acetyl-CoA acyltransferase: fadA_1, fadA_2, Prubr_43130.
Step 21: Hexanoyl-CoA => trans-Hex-2-enoyl-CoA. Hexanoyl-CoA + FAD <=> trans-Hex-2-enoyl-CoA + FADH2 (R04751, EC 1.3.8.7, 1.3.8.8). Catalysed by acyl-CoA dehydrogenase: Prubr_44070, acd_1, Prubr_44640, acd_2, acd_3, acd_4, Prubr_74350; long-chain-acyl-CoA dehydrogenase: Prubr_74140.
Step 22: trans-Hex-2-enoyl-CoA <=> (S)-Hydroxyhexanoyl-CoA. (S)-Hydroxyhexanoyl-CoA <=> trans-Hex-2-enoyl-CoA + H2O (R04749, EC 4.2.1.17). Catalysed by enoyl-CoA hydratase: paaG_3, Prubr_44040; 3-hydroxyacyl-CoA dehydrogenase / enoyl-CoA hydratase / 3-hydroxybutyryl-CoA epimerase: Prubr_74230.
Step 23: (S)-Hydroxyhexanoyl-CoA <=> 3-Oxohexanoyl-CoA. (S)-Hydroxyhexanoyl-CoA + NAD+ <=> 3-Oxohexanoyl-CoA + NADH + H+ (R04748, EC 1.1.1.35). Catalysed by 3-hydroxyacyl-CoA dehydrogenase / enoyl-CoA hydratase / 3-hydroxybutyryl-CoA epimerase: Prubr_74230.
Step 24: 3-Oxohexanoyl-CoA <=> Butanoyl-CoA + Acetyl-CoA. Acetyl-CoA + Butanoyl-CoA <=> CoA + 3-Oxohexanoyl-CoA (R01177, EC 2.3.1.16, 2.3.1.9). Catalysed by acetyl-CoA C-acetyltransferase: Prubr_14190, atoB (Prubr_23460), Prubr_38250, Prubr_52060, Prubr_74240; acetyl-CoA acyltransferase: fadA_1, fadA_2, Prubr_43130.
Step 25: Butanoyl-CoA => Crotonoyl-CoA. Butanoyl-CoA + FAD <=> FADH2 + Crotonoyl-CoA (R01175, EC 1.3.8.7). Catalysed by acyl-CoA dehydrogenase: Prubr_44070, acd_1, Prubr_44640, acd_2, acd_3, acd_4, Prubr_74350.
Step 26: Crotonoyl-CoA <=> (S)-3-Hydroxybutanoyl-CoA. (S)-3-Hydroxybutanoyl-CoA <=> Crotonoyl-CoA + H2O (R03026, EC 4.2.1.17). Catalysed by enoyl-CoA hydratase: paaG_3, Prubr_44040; 3-hydroxyacyl-CoA dehydrogenase / enoyl-CoA hydratase / 3-hydroxybutyryl-CoA epimerase: Prubr_74230.
Step 27: (S)-3-Hydroxybutanoyl-CoA <=> Acetoacetyl-CoA. (S)-3-Hydroxybutanoyl-CoA + NAD+ <=> Acetoacetyl-CoA + NADH + H+ (R01975, EC 1.1.1.35). Catalysed by 3-hydroxyacyl-CoA dehydrogenase / enoyl-CoA hydratase / 3-hydroxybutyryl-CoA epimerase: Prubr_74230.
Step 28: Acetoacetyl-CoA <=> Acetyl-CoA. 2 Acetyl-CoA <=> CoA + Acetoacetyl-CoA (R00238, EC 2.3.1.16, 2.3.1.9). Catalysed by acetyl-CoA C-acetyltransferase: Prubr_14190, atoB, Prubr_38250, Prubr_52060, Prubr_74240; acetyl-CoA acyltransferase: fadA_1, fadA_2, Prubr_43130.

[Further reactions]
- Hexadecanoic acid <=> Palmitoyl-CoA. ATP + Hexadecanoic acid + CoA <=> AMP + Palmitoyl-CoA + Diphosphate (R01280, EC 6.2.1.3). Catalysed by long-chain-fatty-acid---CoA ligase: Prubr_03530, fadD_1 (Prubr_04570), fadD_2 (Prubr_31860), Prubr_43010, Prubr_52220, fadD_3 (Prubr_63600).
- (S)-3-Hydroxybutanoyl-CoA <=> (R)-3-Hydroxybutanoyl-CoA (R03276, EC 5.1.2.3). Catalysed by 3-hydroxyacyl-CoA dehydrogenase / enoyl-CoA hydratase / 3-hydroxybutyryl-CoA epimerase: Prubr_74230.
- Glutaryl-CoA => Crotonoyl-CoA. Glutaryl-CoA + FAD <=> FADH2 + Crotonoyl-CoA + CO2 (R02487, EC 1.3.8.6). Catalysed by glutaryl-CoA dehydrogenase: Prubr_20170, Prubr_72340.
- Primary alcohol <=> Aldehyde. Primary alcohol + NAD+ <=> Aldehyde + NADH + H+ (R00623, EC 1.1.1.1). Catalysed by alcohol dehydrogenase, propanol-preferring: Prubr_67740, Prubr_69500.
- Aldehyde <=> Fatty acid. Aldehyde + NAD+ + H2O <=> Fatty acid + NADH + H+ (R00631, EC 1.2.1.3). Catalysed by aldehyde dehydrogenase (NAD+): Prubr_33800, Prubr_52160.

[Modules complete in this genome]
- beta-Oxidation, acyl-CoA synthesis (M00086)
- beta-Oxidation (M00087)
